# Protein homeostasis > ubiquitin-proteasome system > ubiquitin-fold protein deconjugation > SUMO deconjugation

Organism: Lotus japonicus
Source: MapMan bin assignment (PLAZA 5.0)

Protein homeostasis > ubiquitin-proteasome system > ubiquitin-fold protein deconjugation > SUMO deconjugation > protease (ELS) (2):
Lj6g0011426 Lj4g0016775

Protein homeostasis > ubiquitin-proteasome system > ubiquitin-fold protein deconjugation > SUMO deconjugation > protease (SPF) (3):
Lj1g0015973 LjContig00408g0003702 Lj6g0027662

Protein homeostasis > ubiquitin-proteasome system > ubiquitin-fold protein deconjugation > SUMO deconjugation > protease (OTS) (1):
- Lj4g0026951

Protein homeostasis > ubiquitin-proteasome system > ubiquitin-fold protein deconjugation > SUMO deconjugation > protease (FUG) (1):
Lj1g0028093

Protein homeostasis > ubiquitin-proteasome system > ubiquitin-fold protein deconjugation > SUMO deconjugation > peptidase (DeSI) (1):
Lj1g0012524

Identifier: 19.2.3.2
Parent bin: Protein homeostasis > ubiquitin-proteasome system > ubiquitin-fold protein deconjugation
Child terms with annotated genes: Protein homeostasis > ubiquitin-proteasome system > ubiquitin-fold protein deconjugation > SUMO deconjugation > protease (ELS) (2); Protein homeostasis > ubiquitin-proteasome system > ubiquitin-fold protein deconjugation > SUMO deconjugation > protease (SPF) (3); Protein homeostasis > ubiquitin-proteasome system > ubiquitin-fold protein deconjugation > SUMO deconjugation > protease (OTS) (1); Protein homeostasis > ubiquitin-proteasome system > ubiquitin-fold protein deconjugation > SUMO deconjugation > protease (FUG) (1); Protein homeostasis > ubiquitin-proteasome system > ubiquitin-fold protein deconjugation > SUMO deconjugation > peptidase (DeSI) (1)
